Organism: Mus musculus (translated from human by orthology)

Regulation collected from pathway and interaction resources:
- Wdr48 (WD repeat-containing protein 48) activates [this gene product] [BioGRID, HINT, IntAct, SIGNOR; PMID 23116119, 23463011, 32951278, 34128540, 18082604, 19615732, 26388029, 27239033, 27986371, 30456385, 31796584, 33795880, 33961781, 35271311, 36170365]
- Cdk1 (Cyclin-dependent kinase 1) activates [this gene product] [HPRD, PhosphoSite, REACH, RLIMS-P, SIGNOR, Sparser, iPTMnet, phosphoELM; PMID 23116119, 25962961, 32951278]
- Atm (Serine-protein kinase ATM) acts on [this gene product] [SPIKE; PMID 17525332]
- Foxp3 (Forkhead box protein P3) regulates transcription of [this gene product] [HTRIdb; PMID 20554955]
- Trim28 (Transcription intermediary factor 1-beta) regulates transcription of [this gene product] [PAZAR; PMID 17542650]
- Binding partners, no direction known: Ubb [HINT, HPRD; PMID 15694335, 33795880]

Target: Usp1
Identifier: Q8BJQ2
Protein name: Ubiquitin carboxyl-terminal hydrolase 1